Polypeptide chain elongation in Flavobacterium chungangense

Class: Protein biosynthesis. Proteins placed by automatic annotation (unreviewed entries).

Other members. Genes: efp (FLACHUCJ7_04129, A0A6V6ZC23)
